Organism: Homo sapiens

Components:
ICOSLG (ICOS ligand, UniProt O75144)
CLCN3 (H(+)/Cl(-) exchange transporter 3, UniProt P51790)

hu.MAP: huMAP3_02342.1
Evidence: machine learning method evidence used in automatic assertion (ECO:0008004)

Complex: Predicted complex CLCN3-ICOSLG
Complex Portal accession: CPX-11055